Pyrimidine catabolism in Klebsiella oxytoca MGH88
Subsystem of AGORA2 Klebsiella oxytoca MGH88, a genome-scale metabolic model of Klebsiella oxytoca MGH88, version 2.01. It holds 14 reactions and 12 genes.
Reactions are grouped by the subsystem they have in other AGORA2 strains.

- 3-Ureidoisobutyrate + H2O + 2 H+ => D-3-Amino-isobutanoate + CO2 + Ammonium in the cytoplasm. Beta-Ureidopropionase (D-3-Amino-Isobutanoate Forming), encoded by Klebsiella_oxytoca_MGH88__.RAST.CDS.3181 or Klebsiella_oxytoca_MGH88__.RAST.CDS.3259.
- cytosine + H2O + H+ => Ammonium + uracil in the cytoplasm. Cytosine Deaminase (EC 3.5.4.1), encoded by Klebsiella_oxytoca_MGH88__.RAST.CDS.3325 or Klebsiella_oxytoca_MGH88__.RAST.CDS.1337.
- phosphate + Uridine <=> alpha-D-Ribose 1-phosphate + uracil in the cytoplasm. Pyrimidine-Nucleoside Phosphorylase (Uracil) (EC 2.4.2.2, 2.4.2.3), encoded by Klebsiella_oxytoca_MGH88__.RAST.CDS.1958.
- dUTP + H2O => dUMP + H+ + Diphosphate in the cytoplasm. DUTP Diphosphatase (EC 3.6.1.-, 3.6.1.23, 3.6.1.9), encoded by Klebsiella_oxytoca_MGH88__.RAST.CDS.1597.
- dUMP + H2O => Deoxyuridine + phosphate in the cytoplasm. 5-Nucleotidase (dUMP) (EC 3.1.3.5, 3.1.3.89), encoded by Klebsiella_oxytoca_MGH88__.RAST.CDS.3100 or Klebsiella_oxytoca_MGH88__.RAST.CDS.1858 or Klebsiella_oxytoca_MGH88__.RAST.CDS.2368 or Klebsiella_oxytoca_MGH88__.RAST.CDS.579.
- 5-Methylcytosine + H2O + H+ => Ammonium + Thymine in the cytoplasm. 5-Methylcytosine aminohydrolase (EC 3.5.4.1), encoded by Klebsiella_oxytoca_MGH88__.RAST.CDS.1337 or Klebsiella_oxytoca_MGH88__.RAST.CDS.3325.
- phosphate + Thymidine <=> 2-Deoxy-D-ribose 1-phosphate + Thymine in the cytoplasm. Thymidine Phosphorylase (EC 2.4.2.2, 2.4.2.4), encoded by Klebsiella_oxytoca_MGH88__.RAST.CDS.2498.
- H2O + UMP => phosphate + Uridine in the cytoplasm. 5-Nucleotidase (UMP) (EC 3.1.3.5), encoded by Klebsiella_oxytoca_MGH88__.RAST.CDS.1858 or Klebsiella_oxytoca_MGH88__.RAST.CDS.3100.
- dCMP + H2O => Deoxycytidine + phosphate in the cytoplasm. 5-Nucleotidase (dCMP) (EC 3.1.3.5, 3.1.3.89), encoded by Klebsiella_oxytoca_MGH88__.RAST.CDS.1858 or Klebsiella_oxytoca_MGH88__.RAST.CDS.3100.
- Deoxycytidine + H2O + H+ => Deoxyuridine + Ammonium in the cytoplasm. Deoxycytidine Deaminase (EC 3.5.4.5), encoded by Klebsiella_oxytoca_MGH88__.RAST.CDS.5548.
- CMP + H2O => Cytidine + phosphate in the cytoplasm. 5-Nucleotidase (CMP) (EC 3.1.3.5, 3.1.3.91), encoded by Klebsiella_oxytoca_MGH88__.RAST.CDS.1858 or Klebsiella_oxytoca_MGH88__.RAST.CDS.3100.
- Cytidine + H2O + H+ => Ammonium + Uridine in the cytoplasm. Cytidine Deaminase (EC 3.5.4.5), encoded by Klebsiella_oxytoca_MGH88__.RAST.CDS.5548.
- dTMP + H2O => phosphate + Thymidine in the cytoplasm. 5-Nucleotidase (dTMP) (EC 3.1.3.35, 3.1.3.5, 3.1.3.89), encoded by Klebsiella_oxytoca_MGH88__.RAST.CDS.3100 or Klebsiella_oxytoca_MGH88__.RAST.CDS.1858.
- N-carbamoyl-beta-alaninate + H2O + 2 H+ => beta-alanine + CO2 + Ammonium in the cytoplasm. B-Ureidopropionase (EC 3.5.1.6), encoded by Klebsiella_oxytoca_MGH88__.RAST.CDS.3259 or Klebsiella_oxytoca_MGH88__.RAST.CDS.3181.